Oxidoreductases: acting on a peroxide as acceptor (EC 1.11) in the metabolic network rhea_BORPE of Bordetella pertussis (strain Tohama I / ATCC BAA-589 / NCTC 13251)

- catalase: 2 H2O2 <=> O2 + 2 H2O [generic compartment 1]. Genes: BP3852. EC 1.11.1.6
